# Nutrient uptake > nitrogen assimilation > ammonium assimilation

Organism: Chenopodium quinoa
Source: MapMan bin assignment (PLAZA 5.0)

Nutrient uptake > nitrogen assimilation > ammonium assimilation > glutamine synthetase activities (5):
- LOC110722428 (glutamine synthetase cytosolic isozyme)
- LOC110702073 (glutamine synthetase nodule isozyme-like)
- AUR62015229
- LOC110731977 (glutamine synthetase cytosolic isozyme 1-1-like)
- AUR62041208

Nutrient uptake > nitrogen assimilation > ammonium assimilation > glutamate synthase activities (3):
- AUR62019375
- LOC110710572 (ferredoxin-dependent glutamate synthase, chloroplastic)
- LOC110728845 (glutamate synthase 1 [NADH], chloroplastic-like)

Identifier: 25.1.4
Parent bin: Nutrient uptake > nitrogen assimilation
Child terms with annotated genes: Nutrient uptake > nitrogen assimilation > ammonium assimilation > glutamine synthetase activities (5); Nutrient uptake > nitrogen assimilation > ammonium assimilation > glutamate synthase activities (3)
